Organism: Helicobacter canadensis MIT 98-5491
Category: Metabolite Pathway / Metabolic
Propagated by homology from SMP0000842

Description:
Escherichia coli can utilize D-mannose for its sole carbon and energy source. Alpha-D-mannose is introduced into the cytoplasm through a mannose PTS permease. A phosphotransferase system (PTS) takes up mannose producing D-mannose-6-phosphate which is then converted to D-fructose-6-phosphate via an isomerase. D-fructose-6-phosphate is an intermediate of glycolysis and can enter the pathways of metabolism. The first two enzymes in the pathway catalyze isomerizations that interconvert phosphorylated aldohexoses (β-D-glucose-6-phosphate, D-mannose-6-phosphate) and phosphorylated ketohexoses (D-fructose-6-phosphate). The reaction catalyzed by mannose-6-phosphate isomerase that produces D-mannose-6-phosphate is the first committed step in the biosynthesis of the activated mannose donor GDP-α-D-mannose. D-mannose-6-phosphate is then converted to GDP-D-mannose by the interaction of phosphomannomutase and mannose-1-phosphate guanylyltransferase. GDP-D-mannose produces GDP-L-fucose beginning with the dehydration to GDP-4-dehydro-6-deoxy-D-mannose. GDP-fucose is synthesized by a two step epimerase and reductase of GDP-4-dehydro-6-deoxy-D-mannose. L-fucose then enters the colanic acid building blocks biosynthesis pathway.

Reactions among these elements:
1. α-D-Mannose 6-phosphate => D-Mannose 1-phosphate; catalyst: phosphomannomutase

Proteins:
Glutamine--fructose-6-phosphate aminotransferase [isomerizing]; Phosphomannomutase; dTDP-glucose 4,6-dehydratase; Membrane protein; Anthranilate synthase component 1; Pyruvate dehydrogenase

Genes in the diagram:
glmS, glmM, HCAN_0627, HCAN_1274, rfbB, HCAN_0542, pilD, trpE

Compounds and other labels in the diagram:
Anthranilate synthase component 1; D-Mannose 1-phosphate; GDP-4-Dehydro-6-deoxy-D-mannose; GDP-L-fucose; Guanosine diphosphate mannose; Guanosine triphosphate; Hydrogen Ion; NADP; NADPH; Protein; Pyrophosphate; Water; α-D-mannose; α-D-Mannose 6-phosphate; β-D-fructofuranose 6-phosphate

Pathway: Mannose Metabolism (SMP0644828)